Pathway: Pentose phosphate pathway - Pseudozyma flocculosa
KEGG pathway pfp00030
Organism: Pseudozyma flocculosa (Eukaryotes > Fungi > Basidiomycetes > Ustilaginomycetes)
The steps and any description are KEGG's general ones. This genome's genes are matched to them by orthology.
Class: Metabolism > Carbohydrate metabolism

Pentose phosphate pathway (Pentose phosphate cycle) (module M00004, complete in this genome)
1) beta-D-Glucose 6-phosphate => D-Glucono-1,5-lactone 6-phosphate. beta-D-Glucose 6-phosphate + NADP+ <=> D-Glucono-1,5-lactone 6-phosphate + NADPH + H+ (R02736, EC 1.1.1.363, 1.1.1.49). Catalysed by glucose-6-phosphate 1-dehydrogenase: PFL1_02808. Alternatively: beta-D-Glucose 6-phosphate + NAD+ <=> D-Glucono-1,5-lactone 6-phosphate + NADH + H+ (R10907, EC 1.1.1.363). Catalysed by glucose-6-phosphate 1-dehydrogenase: PFL1_02808.
2) D-Glucono-1,5-lactone 6-phosphate => 6-Phospho-D-gluconate. D-Glucono-1,5-lactone 6-phosphate + H2O <=> 6-Phospho-D-gluconate (R02035, EC 3.1.1.31). Catalysed by 6-phosphogluconolactonase: PFL1_06418.
3) 6-Phospho-D-gluconate => D-Ribulose 5-phosphate. 6-Phospho-D-gluconate + NADP+ <=> D-Ribulose 5-phosphate + CO2 + NADPH + H+ (R01528, EC 1.1.1.44). Catalysed by 6-phosphogluconate dehydrogenase: PFL1_02017. Alternatively: 6-Phospho-D-gluconate + NAD+ <=> D-Ribulose 5-phosphate + CO2 + NADH + H+ (R10221, EC 1.1.1.343). Catalysed by 6-phosphogluconate dehydrogenase: PFL1_02017.
4) D-Ribulose 5-phosphate <=> D-Xylulose 5-phosphate (R01529, EC 5.1.3.1). Catalysed by ribulose-phosphate 3-epimerase: PFL1_04348.
5) From the product of step 3: D-Ribulose 5-phosphate <=> D-Ribose 5-phosphate. D-Ribose 5-phosphate <=> D-Ribulose 5-phosphate (R01056, EC 5.3.1.6). Catalysed by ribose 5-phosphate isomerase A: PFL1_06735; ribose 5-phosphate isomerase B: PFL1_02942.
6) D-Ribose 5-phosphate + D-Xylulose 5-phosphate <=> Sedoheptulose 7-phosphate + D-Glyceraldehyde 3-phosphate. Sedoheptulose 7-phosphate + D-Glyceraldehyde 3-phosphate <=> D-Ribose 5-phosphate + D-Xylulose 5-phosphate (R01641, EC 2.2.1.1). Catalysed by transketolase: PFL1_02831.
7) Sedoheptulose 7-phosphate + D-Glyceraldehyde 3-phosphate <=> D-Erythrose 4-phosphate + D-Fructose 6-phosphate (R08575, EC 2.2.1.2). Catalysed by transaldolase: PFL1_06726.
8) D-Erythrose 4-phosphate + D-Xylulose 5-phosphate <=> D-Fructose 6-phosphate + D-Glyceraldehyde 3-phosphate. D-Fructose 6-phosphate + D-Glyceraldehyde 3-phosphate <=> D-Erythrose 4-phosphate + D-Xylulose 5-phosphate (R01067, EC 2.2.1.1). Catalysed by transketolase: PFL1_02831.
9) D-Fructose 6-phosphate <=> alpha-D-Glucose 6-phosphate. alpha-D-Glucose 6-phosphate <=> D-Fructose 6-phosphate (R13199, EC 5.3.1.9). Catalysed by glucose-6-phosphate isomerase: PFL1_00948.
10) alpha-D-Glucose 6-phosphate <=> beta-D-Glucose 6-phosphate (R02739, EC 5.3.1.9). Catalysed by glucose-6-phosphate isomerase: PFL1_00948.

Formaldehyde assimilation, ribulose monophosphate pathway (module M00345, partly present)
1) D-Ribulose 5-phosphate + Formaldehyde <=> D-arabino-Hex-3-ulose 6-phosphate. Reaction R05338. No gene is listed for this step.
2) D-arabino-Hex-3-ulose 6-phosphate <=> D-Fructose 6-phosphate. Reaction R05339. No gene is listed for this step.
3) D-Fructose 6-phosphate => D-Fructose 1,6-bisphosphate. ATP + D-Fructose 6-phosphate <=> ADP + D-Fructose 1,6-bisphosphate (R00756, EC 2.7.1.11). Catalysed by 6-phosphofructokinase 1: PFL1_05832.
4) D-Fructose 1,6-bisphosphate <=> D-Glyceraldehyde 3-phosphate. D-Fructose 1,6-bisphosphate <=> Glycerone phosphate + D-Glyceraldehyde 3-phosphate (R01068, EC 4.1.2.13). Catalysed by fructose-bisphosphate aldolase, class II: PFL1_00055, PFL1_04466.

Further reactions
D-Ribose 5-phosphate <=> 5-Phospho-alpha-D-ribose 1-diphosphate. ATP + D-Ribose 5-phosphate <=> AMP + 5-Phospho-alpha-D-ribose 1-diphosphate (R01049, EC 2.7.6.1). Catalysed by ribose-phosphate pyrophosphokinase: PFL1_05476, PFL1_02040.
D-Xylulose 5-phosphate => D-Glyceraldehyde 3-phosphate. D-Xylulose 5-phosphate + Orthophosphate <=> Acetyl phosphate + D-Glyceraldehyde 3-phosphate + H2O (R01621, EC 4.1.2.9). Catalysed by xylulose-5-phosphate/fructose-6-phosphate phosphoketolase: PFL1_02226.
D-Fructose 1,6-bisphosphate => D-Fructose 6-phosphate. D-Fructose 1,6-bisphosphate + H2O <=> D-Fructose 6-phosphate + Orthophosphate (R00762, EC 3.1.3.11). Catalysed by fructose-1,6-bisphosphatase I: PFL1_03975.
alpha-D-Glucose 6-phosphate <=> beta-D-Fructose 6-phosphate (R02740, EC 5.3.1.9). Catalysed by glucose-6-phosphate isomerase: PFL1_00948.
D-Gluconic acid => 6-Phospho-D-gluconate. ATP + D-Gluconic acid <=> ADP + 6-Phospho-D-gluconate (R01737, EC 2.7.1.12). Catalysed by gluconokinase: PFL1_00848.
D-Ribose <=> D-Ribose 5-phosphate. ATP + D-Ribose <=> ADP + D-Ribose 5-phosphate (R01051, EC 2.7.1.15). Catalysed by ribokinase: PFL1_01412.
alpha-D-Ribose 1-phosphate <=> D-Ribose 5-phosphate (R01057, EC 5.4.2.2). Catalysed by phosphoglucomutase: PFL1_06217.
Deoxyribose <=> 2-Deoxy-D-ribose 5-phosphate. 2-Deoxy-D-ribose 5-phosphate + ADP <=> Deoxyribose + ATP (R02750, EC 2.7.1.15). Catalysed by ribokinase: PFL1_01412.

Modules complete in this genome
Pentose phosphate pathway (Pentose phosphate cycle) (M00004)
PRPP biosynthesis, ribose-5P => PRPP (M00005)
Pentose phosphate pathway, oxidative phase, glucose-6P => ribulose-5P (M00006)
Pentose phosphate pathway, non-oxidative phase, fructose-6P => ribose-5P (M00007)
